Aminoacyl-tRNA biosynthesis - Salipiger profundus
KEGG pathway tpro00970
Organism: Salipiger profundus (Prokaryotes > Bacteria > Alphaproteobacteria > Salipiger)
Derived from the reference map by orthology, which does not show that the pathway is active here.
Class: Genetic Information Processing > Translation

## Reactions
- L-Tyrosine => L-Tyrosyl-tRNA(Tyr). ATP + L-Tyrosine + tRNA(Tyr) <=> AMP + Diphosphate + L-Tyrosyl-tRNA(Tyr) (R02918, EC 6.1.1.1). Catalysed by tyrosyl-tRNA synthetase: Ga0080559_TMP4440.
- L-Alanine => L-Alanyl-tRNA. ATP + L-Alanine + tRNA(Ala) <=> AMP + Diphosphate + L-Alanyl-tRNA (R03038, EC 6.1.1.7). Catalysed by alanyl-tRNA synthetase: Ga0080559_TMP3786.
- L-Arginine => L-Arginyl-tRNA(Arg). ATP + L-Arginine + tRNA(Arg) <=> AMP + Diphosphate + L-Arginyl-tRNA(Arg) (R03646, EC 6.1.1.19). Catalysed by arginyl-tRNA synthetase: Ga0080559_TMP3811.
- L-Asparaginyl-tRNA(Asn) => L-Aspartyl-tRNA(Asn). L-Asparaginyl-tRNA(Asn) + L-Glutamate + Orthophosphate + ADP <=> L-Aspartyl-tRNA(Asn) + L-Glutamine + ATP + H2O (R04212, EC 6.3.5.6). Catalysed by aspartyl-tRNA(Asn)/glutamyl-tRNA(Gln) amidotransferase subunit A: Ga0080559_TMP2578, Ga0080559_TMP2873, Ga0080559_TMP446, Ga0080559_TMP715; aspartyl-tRNA(Asn)/glutamyl-tRNA(Gln) amidotransferase subunit B: Ga0080559_TMP3244; aspartyl-tRNA(Asn)/glutamyl-tRNA(Gln) amidotransferase subunit C: Ga0080559_TMP714.
- L-Cysteine => L-Cysteinyl-tRNA(Cys). ATP + L-Cysteine + tRNA(Cys) <=> AMP + Diphosphate + L-Cysteinyl-tRNA(Cys) (R03650, EC 6.1.1.16). Catalysed by cysteinyl-tRNA synthetase: Ga0080559_TMP3495.
- Glutaminyl-tRNA => L-Glutamyl-tRNA(Gln). Glutaminyl-tRNA + L-Glutamate + Orthophosphate + ADP <=> L-Glutamyl-tRNA(Gln) + L-Glutamine + ATP + H2O (R03905, EC 6.3.5.7). Catalysed by aspartyl-tRNA(Asn)/glutamyl-tRNA(Gln) amidotransferase subunit A: Ga0080559_TMP2578, Ga0080559_TMP2873, Ga0080559_TMP446, Ga0080559_TMP715; aspartyl-tRNA(Asn)/glutamyl-tRNA(Gln) amidotransferase subunit B: Ga0080559_TMP3244; aspartyl-tRNA(Asn)/glutamyl-tRNA(Gln) amidotransferase subunit C: Ga0080559_TMP714.
- Glycine => Glycyl-tRNA(Gly). ATP + Glycine + tRNA(Gly) <=> AMP + Diphosphate + Glycyl-tRNA(Gly) (R03654, EC 6.1.1.14). Catalysed by glycyl-tRNA synthetase alpha chain: Ga0080559_TMP2963; glycyl-tRNA synthetase beta chain: Ga0080559_TMP2960.
- L-Histidine => L-Histidyl-tRNA(His). ATP + L-Histidine + tRNA(His) <=> AMP + Diphosphate + L-Histidyl-tRNA(His) (R03655, EC 6.1.1.21). Catalysed by histidyl-tRNA synthetase: Ga0080559_TMP2747.
- L-Isoleucine => L-Isoleucyl-tRNA(Ile). ATP + L-Isoleucine + tRNA(Ile) <=> AMP + Diphosphate + L-Isoleucyl-tRNA(Ile) (R03656, EC 6.1.1.5). Catalysed by isoleucyl-tRNA synthetase: Ga0080559_TMP2913.
- L-Leucine => L-Leucyl-tRNA. ATP + L-Leucine + tRNA(Leu) <=> AMP + Diphosphate + L-Leucyl-tRNA (R03657, EC 6.1.1.4). Catalysed by leucyl-tRNA synthetase: Ga0080559_TMP1532.
- L-Lysine => L-Lysyl-tRNA. ATP + L-Lysine + tRNA(Lys) <=> AMP + Diphosphate + L-Lysyl-tRNA (R03658, EC 6.1.1.6). Catalysed by lysyl-tRNA synthetase, class I: Ga0080559_TMP1426.
- L-Methionine => L-Methionyl-tRNA. ATP + L-Methionine + tRNA(Met) <=> AMP + Diphosphate + L-Methionyl-tRNA (R03659, EC 6.1.1.10). Catalysed by methionyl-tRNA synthetase: Ga0080559_TMP1178.
- L-Methionyl-tRNA + 10-Formyltetrahydrofolate <=> Tetrahydrofolate + N-Formylmethionyl-tRNA (R03940, EC 2.1.2.9). Catalysed by methionyl-tRNA formyltransferase: Ga0080559_TMP1400.
- L-Phenylalanine => L-Phenylalanyl-tRNA(Phe). ATP + L-Phenylalanine + tRNA(Phe) <=> AMP + Diphosphate + L-Phenylalanyl-tRNA(Phe) (R03660, EC 6.1.1.20). Catalysed by phenylalanyl-tRNA synthetase alpha chain: Ga0080559_TMP2635; phenylalanyl-tRNA synthetase beta chain: Ga0080559_TMP1220.
- L-Proline => L-Prolyl-tRNA(Pro). ATP + L-Proline + tRNA(Pro) <=> AMP + Diphosphate + L-Prolyl-tRNA(Pro) (R03661, EC 6.1.1.15). Catalysed by prolyl-tRNA synthetase: Ga0080559_TMP2953.
- L-Serine => L-Seryl-tRNA(Ser). ATP + L-Serine + tRNA(Ser) <=> AMP + Diphosphate + L-Seryl-tRNA(Ser) (R03662, EC 6.1.1.11). Catalysed by seryl-tRNA synthetase: Ga0080559_TMP4459.
- L-Threonine => L-Threonyl-tRNA(Thr). ATP + L-Threonine + tRNA(Thr) <=> AMP + Diphosphate + L-Threonyl-tRNA(Thr) (R03663, EC 6.1.1.3). Catalysed by threonyl-tRNA synthetase: Ga0080559_TMP4036.
- L-Tryptophan => L-Tryptophanyl-tRNA(Trp). ATP + L-Tryptophan + tRNA(Trp) <=> AMP + Diphosphate + L-Tryptophanyl-tRNA(Trp) (R03664, EC 6.1.1.2). Catalysed by tryptophanyl-tRNA synthetase: Ga0080559_TMP1363.
- L-Valine => L-Valyl-tRNA(Val). ATP + L-Valine + tRNA(Val) <=> AMP + Diphosphate + L-Valyl-tRNA(Val) (R03665, EC 6.1.1.9). Catalysed by valyl-tRNA synthetase: Ga0080559_TMP3278.
- L-Aspartate => L-Aspartyl-tRNA(Asp). tRNA(Asp) + L-Aspartate + ATP <=> L-Aspartyl-tRNA(Asp) + Diphosphate + AMP (R05577, EC 6.1.1.12). Catalysed by aspartyl-tRNA synthetase: Ga0080559_TMP1702.
- L-Glutamate => L-Glutamyl-tRNA(Glu). tRNA(Glu) + L-Glutamate + ATP <=> L-Glutamyl-tRNA(Glu) + Diphosphate + AMP (R05578, EC 6.1.1.17). Catalysed by glutamyl-tRNA synthetase: Ga0080559_TMP1809, Ga0080559_TMP4252.
- L-Serine => L-Seryl-tRNA(Sec). ATP + L-Serine + tRNA(Sec) <=> AMP + Diphosphate + L-Seryl-tRNA(Sec) (R08218, EC 6.1.1.11). Catalysed by seryl-tRNA synthetase: Ga0080559_TMP4459.

## Other genes on the map
- Ga0080559_TMP4964: tRNA-Ala [K14218]
- Ga0080559_TMP4970: tRNA-Ala [K14218]
- Ga0080559_TMP4979: tRNA-Ala [K14218]
- Ga0080559_TMP4984: tRNA-Ala [K14218]
- Ga0080559_TMP5007: tRNA-Ala [K14218]
- Ga0080559_TMP4983: tRNA-Arg [K14219]
- Ga0080559_TMP4985: tRNA-Arg [K14219]
- Ga0080559_TMP4989: tRNA-Arg [K14219]
- Ga0080559_TMP5011: tRNA-Arg [K14219]
- Ga0080559_TMP4997: tRNA-Asn [K14220]
- Ga0080559_TMP5002: tRNA-Asp [K14221]
- Ga0080559_TMP5003: tRNA-Asp [K14221]
- Ga0080559_TMP4991: tRNA-Cys [K14222]
- Ga0080559_TMP5012: tRNA-Gln [K14223]
- Ga0080559_TMP4992: tRNA-Glu [K14224]
- Ga0080559_TMP4993: tRNA-Glu [K14224]
- Ga0080559_TMP4952: tRNA-Gly [K14225]
- Ga0080559_TMP4953: tRNA-Gly [K14225]
- Ga0080559_TMP4987: tRNA-Gly [K14225]
- Ga0080559_TMP4998: tRNA-Gly [K14225]
- Ga0080559_TMP4954: tRNA-His [K14226]
- Ga0080559_TMP4965: tRNA-Ile [K14227]
- Ga0080559_TMP4971: tRNA-Ile [K14227]
- Ga0080559_TMP4978: tRNA-Ile [K14227]
- Ga0080559_TMP5008: tRNA-Ile [K14227]
- Ga0080559_TMP252: tRNA-Leu [K14228]
- Ga0080559_TMP4957: tRNA-Leu [K14228]
- Ga0080559_TMP4975: tRNA-Leu [K14228]
- Ga0080559_TMP4976: tRNA-Leu [K14228]
- Ga0080559_TMP4990: tRNA-Leu [K14228]
- Ga0080559_TMP4995: tRNA-Leu [K14228]
- Ga0080559_TMP4961: tRNA-Lys [K14229]
- Ga0080559_TMP253: tRNA-Met [K14230]
- Ga0080559_TMP4959: tRNA-Met [K14230]
- Ga0080559_TMP4967: tRNA-Met [K14230]
- Ga0080559_TMP4982: tRNA-Met [K14230]
- Ga0080559_TMP5004: tRNA-Met [K14230]
- Ga0080559_TMP4956: tRNA-Phe [K14231]
- Ga0080559_TMP4960: tRNA-Pro [K14232]
- Ga0080559_TMP4996: tRNA-Pro [K14232]
- Ga0080559_TMP5001: tRNA-Pro [K14232]
- Ga0080559_TMP4973: tRNA-Ser [K14233]
- Ga0080559_TMP4994: tRNA-Ser [K14233]
- Ga0080559_TMP4999: tRNA-Ser [K14233]
- Ga0080559_TMP5000: tRNA-Ser [K14233]
- Ga0080559_TMP4955: tRNA-Thr [K14234]
- Ga0080559_TMP4958: tRNA-Thr [K14234]
- Ga0080559_TMP4974: tRNA-Thr [K14234]
- Ga0080559_TMP4986: tRNA-Trp [K14235]
- Ga0080559_TMP4951: tRNA-Val [K14237]
- Ga0080559_TMP4988: tRNA-Val [K14237]
- Ga0080559_TMP5010: tRNA-Val [K14237]
